L-glutamate biosynthesis via GLT pathway in Coleophoma crateriformis

Class: Amino-acid biosynthesis. Proteins placed by automatic annotation (unreviewed entries).

Sub-pathway: L-glutamate from 2-oxoglutarate and L-glutamine (NAD(+) route)
Step 1 of 1: glutamate synthase (NADH) (EC 1.4.1.14). Genes: BP5796_06371 (A0A3D8RWR4)
  2 L-glutamate + NAD(+) = L-glutamine + 2-oxoglutarate + NADH + H(+) [RHEA:13753]
